Pbr012357.1 targets
Pyrus bretschneideri, PlantRegMap

Method: promoter scan with the factor's binding motif, no further support

Genes with the motif in their promoter (181):
Pbr028626.1, Pbr025931.1, Pbr032375.1, Pbr033994.1, Pbr006980.1, Pbr042065.1, Pbr027708.1, Pbr017552.1, Pbr038719.1, Pbr036341.1, Pbr042674.1, Pbr032633.1, Pbr015544.2, Pbr042156.1, Pbr042780.1, Pbr003248.1, Pbr012254.1, Pbr022847.1, Pbr026781.2, Pbr009588.1, Pbr035306.1, Pbr039022.1, Pbr027038.1, Pbr025330.1, Pbr042563.1,
Pbr005450.2, Pbr038690.1, Pbr019032.1, Pbr030184.1, Pbr039462.1, Pbr040736.1, Pbr040479.1, Pbr013871.1, Pbr014825.1, Pbr007315.1, Pbr036464.1, Pbr001907.1, Pbr002747.1, Pbr035222.1, Pbr025698.1, Pbr018309.1, Pbr035856.1, Pbr028584.1, Pbr032015.1, Pbr007515.1, Pbr033638.1, Pbr032692.1, Pbr001304.1, Pbr020947.1, Pbr040357.1,
Pbr041645.1, Pbr028963.1, Pbr034545.1, Pbr020743.1, Pbr023712.1, Pbr005036.1, Pbr019903.1, Pbr004990.1, Pbr003857.1, Pbr039796.1, Pbr028474.1, Pbr019693.1, Pbr039224.1, Pbr014367.2, Pbr028831.1, Pbr016506.1, Pbr005452.1, Pbr042903.1, Pbr025236.1, Pbr026993.1, Pbr000875.1, Pbr014457.1, Pbr022866.1, Pbr012157.1, Pbr010154.1,
Pbr031230.1, Pbr009540.1, Pbr029116.1, Pbr034597.1, Pbr011420.1, Pbr007373.1, Pbr028673.1, Pbr030408.1, Pbr004422.1, Pbr015576.1, Pbr024425.1, Pbr020777.1, Pbr012306.1, Pbr006989.1, Pbr009541.1, Pbr013369.1, Pbr007261.1, Pbr011261.1, Pbr017015.1, Pbr012028.1, Pbr020218.3, Pbr026486.1, Pbr024016.1, Pbr018190.1, Pbr032601.3,
Pbr011798.1, Pbr000167.1, Pbr028172.1, Pbr010772.1, Pbr026761.1, Pbr032409.2, Pbr035892.1, Pbr011368.1, Pbr026762.1, Pbr014065.1, Pbr016884.1, Pbr040166.1, Pbr037199.1, Pbr025811.1, Pbr037605.1, Pbr030339.1, Pbr009495.1, Pbr004201.3, Pbr014473.1, Pbr035512.1, Pbr040830.1, Pbr009268.1, Pbr017963.1, Pbr013251.1, Pbr012746.1,
Pbr011563.1, Pbr012373.1, Pbr028980.1, Pbr014411.1, Pbr031085.1, Pbr032257.1, Pbr002033.1, Pbr014739.1, Pbr000362.1, Pbr019382.1, Pbr016204.1, Pbr002163.1, Pbr008323.1, Pbr005107.1, Pbr035753.1, Pbr041367.1, Pbr006975.2, Pbr032693.1, Pbr012610.1, Pbr000214.1, Pbr022547.1, Pbr024746.1, Pbr009854.1, Pbr025127.1, Pbr001867.1,
Pbr004708.1, Pbr012256.1, Pbr028141.1, Pbr041519.1, Pbr039229.1, Pbr036555.1, Pbr035049.1, Pbr017952.1, Pbr041662.1, Pbr036189.1, Pbr033056.1, Pbr015055.1, Pbr037590.1, Pbr000537.1, Pbr027207.1, Pbr025419.1, Pbr005770.1, Pbr040954.1, Pbr020089.1, Pbr002365.1, Pbr013713.1, Pbr028199.1, Pbr039424.1, Pbr018551.1, Pbr034403.1,
Pbr002805.1, Pbr007998.1, Pbr011777.1, Pbr038896.5, Pbr036415.1, Pbr004932.1
